Organism: Erigeron canadensis
Source: MapMan bin assignment (PLAZA 5.0)

Genes assigned to this bin (4):
ECA234G3483, ECA238G0692, ECA240G1861, ECA240G3290

MapMan bin: Cell cycle organisation > organelle division > mitochondrion and peroxisome division > dynamin-like protein (DRP3)
Identifier: 13.6.2.1
Parent bin: Cell cycle organisation > organelle division > mitochondrion and peroxisome division
